Regulon: RrC434_p7 targets
Species: Raphanus raphanistrum
Database: PlantRegMap
Method: promoter scan with the factor's binding motif, no further support

Genes with the motif in their promoter (720):
RrC702_p2, RrC4669_p1, RrC272_p3, RrC14695_p1, RrC1713_p3, RrC185_p7, RrC1196_p1, RrC45_p9, RrC2506_p2, RrC2096_p6, RrC1030_p1, RrC3870_p1, RrC3132_p2, RrC16507_p1, RrC154_p5, RrC222_p3, RrC4507_p2, RrC1777_p2, RrC5929_p1, RrC1904_p4, RrC15420_p1, RrC16246_p1, RrC20788_p1, RrC861_p3, RrC7348_p1,
RrC263_p2, RrC6197_p1, RrC6082_p1, RrC6332_p2, RrC546_p9, RrC14147_p1, RrC1288_p1, RrC3296_p2, RrC14693_p1, RrC10175_p2, RrC736_p2, RrC5125_p3, RrC69_p1, RrC3177_p2, RrC9282_p1, RrC42_p2, RrC12454_p1, RrC7075_p1, RrC19570_p1, RrC11718_p1, RrC5884_p1, RrC9609_p2, RrC6107_p3, RrC2158_p2, RrC15328_p2,
RrC24251_p1, RrC13839_p1, RrC2282_p2, RrC2383_p2, RrC22928_p1, RrC8655_p1, RrC762_p2, RrC10891_p2, RrC10402_p1, RrC1033_p2, RrC789_p4, RrC235_p10, RrC23081_p1, RrC23550_p1, RrC23969_p1, RrC1481_p1, RrC20854_p1, RrC8100_p1, RrC29242_p1, RrC332_p1, RrC3640_p3, RrC255_p4, RrC2695_p1, RrC20493_p1, RrC17321_p1,
RrC5284_p2, RrC6259_p2, RrC7897_p1, RrC3208_p1, RrC16039_p2, RrC5175_p3, RrC2660_p2, RrC2371_p3, RrC1726_p2, RrC572_p4, RrC7736_p2, RrC10599_p1, RrC333_p3, RrC10807_p2, RrC477_p1, RrC384_p5, RrC1209_p1, RrC601_p2, RrC9826_p2, RrC2614_p4, RrC4106_p1, RrC6922_p1, RrC523_p4, RrC11489_p1, RrC95_p6,
RrC22912_p1, RrC776_p5, RrC310_p1, RrC6654_p1, RrC14150_p1, RrC10228_p1, RrC7595_p4, RrC19987_p1, RrC23820_p1, RrC602_p2, RrC8249_p2, RrC1113_p5, RrC3870_p3, RrC15225_p1, RrC12354_p1, RrC8765_p2, RrC1566_p2, RrC4765_p1, RrC643_p3, RrC3624_p1, RrC4660_p2, RrC11646_p1, RrC7361_p1, RrC5066_p1, RrC1084_p3,
RrC9874_p1, RrC14465_p1, RrC4029_p6, RrC3280_p2, RrC14046_p1, RrC2214_p1, RrC14549_p1, RrC12578_p1, RrC8110_p2, RrC162_p2, RrC5385_p1, RrC708_p1, RrC1033_p6, RrC19026_p1, RrC15168_p1, RrC3757_p1, RrC109_p12, RrC2036_p2, RrC9885_p1, RrC2301_p2, RrC14324_p2, RrC2146_p3, RrC448_p9, RrC1270_p1, RrC3172_p3,
RrC11510_p1, RrC261_p5, RrC109_p6, RrC15355_p2, RrC9321_p1, RrC35368_p1, RrC1332_p1, RrC2486_p4, RrC9516_p1, RrC1086_p1, RrC234_p2, RrC4925_p4, RrC4874_p1, RrC1485_p2, RrC6272_p3, RrC21667_p1, RrC4054_p2, RrC885_p2, RrC9691_p2, RrC5125_p2, RrC2257_p4, RrC6335_p1, RrC233_p8, RrC233_p7, RrC1602_p1,
RrC2152_p3, RrC7916_p1, RrC11770_p2, RrC1053_p5, RrC5373_p2, RrC844_p3, RrC284_p6, RrC10049_p2, RrC2973_p3, RrC1299_p5, RrC12154_p1, RrC3644_p3, RrC4139_p2, RrC9110_p1, RrC5733_p2, RrC2604_p1, RrC5367_p2, RrC189_p2, RrC838_p4, RrC540_p3, RrC9125_p1, RrC1706_p4, RrC1369_p1, RrC566_p3, RrC1588_p3,
RrC18669_p1, RrC413_p10, RrC3715_p1, RrC3459_p1, RrC1659_p2, RrC29256_p1, RrC7907_p1, RrC153_p1, RrC3704_p4, RrC734_p5, RrC1299_p4, RrC2850_p2, RrC334_p5, RrC5497_p1, RrC1518_p3, RrC8979_p3, RrC857_p8, RrC24045_p1, RrC2822_p4, RrC415_p2, RrC3542_p3, RrC3597_p3, RrC4964_p1, RrC351_p6, RrC14542_p1,
RrC5063_p3, RrC5272_p1, RrC3390_p1, RrC3068_p2, RrC21465_p1, RrC3757_p3, RrC9414_p2, RrC11390_p1, RrC1841_p2, RrC3484_p1, RrC298_p1, RrC4825_p2, RrC21204_p1, RrC5134_p1, RrC719_p1, RrC10791_p3, RrC6355_p1, RrC585_p1, RrC3870_p2, RrC9715_p3, RrC8479_p1, RrC3025_p1, RrC536_p3, RrC12831_p1, RrC1334_p10,
RrC1699_p2, RrC5001_p3, RrC6912_p1, RrC5734_p2, RrC2261_p2, RrC14815_p1, RrC6415_p1, RrC524_p7, RrC1124_p4, RrC5508_p1, RrC14261_p1, RrC8756_p2, RrC167_p10, RrC7864_p1, RrC22675_p2, RrC2835_p2, RrC9668_p1, RrC6911_p1, RrC1160_p2, RrC3708_p1, RrC8709_p2, RrC7369_p2, RrC136_p7, RrC102_p5, RrC19086_p1,
RrC13563_p1, RrC354_p8, RrC3316_p2, RrC1289_p1, RrC7309_p2, RrC1493_p3, RrC2765_p3, RrC2604_p2, RrC133_p4, RrC18714_p2, RrC167_p8, RrC4125_p1, RrC15095_p2, RrC23827_p1, RrC14292_p1, RrC7396_p2, RrC2100_p4, RrC1277_p1, RrC2343_p3, RrC154_p2, RrC241_p1, RrC1007_p5, RrC18931_p2, RrC10761_p1, RrC3250_p3,
RrC585_p4, RrC1746_p1, RrC4659_p2, RrC5404_p3, RrC731_p1, RrC28511_p1, RrC4816_p1, RrC201_p7, RrC6856_p3, RrC7721_p2, RrC8382_p1, RrC8846_p1, RrC1244_p5, RrC92_p4, RrC18456_p1, RrC2445_p5, RrC50155_p1, RrC21304_p1, RrC5080_p1, RrC303_p3, RrC23850_p1, RrC5662_p1, RrC2622_p2, RrC8833_p2, RrC13959_p1,
RrC5917_p1, RrC2400_p2, RrC154_p3, RrC7482_p1, RrC4768_p3, RrC8734_p1, RrC1800_p3, RrC1811_p4, RrC5165_p1, RrC88_p5, RrC4915_p1, RrC61_p7, RrC12403_p2, RrC5034_p1, RrC1268_p4, RrC512_p3, RrC3775_p2, RrC3131_p2, RrC10550_p2, RrC418_p5, RrC459_p2, RrC5788_p2, RrC1254_p1, RrC193_p11, RrC273_p7,
RrC4891_p1, RrC128_p1, RrC6788_p2, RrC1729_p3, RrC6122_p3, RrC5235_p3, RrC1024_p2, RrC4992_p2, RrC9194_p2, RrC909_p1, RrC2835_p3, RrC3289_p1, RrC720_p1, RrC1730_p1, RrC781_p8, RrC7781_p2, RrC8780_p2, RrC14530_p1, RrC32435_p1, RrC14402_p1, RrC424_p9, RrC2218_p6, RrC27260_p1, RrC51_p9, RrC10797_p3,
RrC938_p2, RrC3695_p3, RrC7467_p2, RrC180_p6, RrC692_p1, RrC7683_p2, RrC1034_p3, RrC270_p4, RrC4577_p3, RrC2811_p6, RrC1272_p2, RrC45_p10, RrC18862_p2, RrC8366_p1, RrC10864_p2, RrC10398_p1, RrC180_p9, RrC11727_p1, RrC24238_p2, RrC28677_p1, RrC789_p8, RrC8501_p1, RrC606_p9, RrC5338_p1, RrC3316_p3,
RrC618_p4, RrC5845_p2, RrC847_p6, RrC14890_p2, RrC1438_p4, RrC8875_p1, RrC12263_p1, RrC1378_p2, RrC15487_p1, RrC7425_p2, RrC26_p5, RrC15715_p1, RrC18987_p1, RrC6737_p2, RrC176_p8, RrC414_p4, RrC624_p2, RrC1704_p3, RrC5531_p1, RrC2282_p1, RrC7542_p1, RrC2031_p6, RrC908_p6, RrC19520_p1, RrC11326_p1,
RrC9205_p1, RrC1739_p6, RrC374_p2, RrC3547_p2, RrC4163_p3, RrC6998_p1, RrC13_p3, RrC9467_p1, RrC7710_p1, RrC2333_p2, RrC5783_p2, RrC12_p1, RrC6819_p3, RrC722_p4, RrC27321_p1, RrC8221_p1, RrC10492_p1, RrC1094_p8, RrC2796_p6, RrC72_p5, RrC6940_p2, RrC25258_p1, RrC16767_p1, RrC9941_p2, RrC8_p6,
RrC9172_p1, RrC2532_p5, RrC20269_p1, RrC5865_p1, RrC7089_p2, RrC7422_p1, RrC3601_p4, RrC4366_p1, RrC8429_p1, RrC24741_p1, RrC3415_p3, RrC3061_p2, RrC6204_p4, RrC1710_p2, RrC10817_p2, RrC14549_p2, RrC8231_p3, RrC18862_p1, RrC7358_p1, RrC1661_p2, RrC8044_p1, RrC9438_p2, RrC2096_p3, RrC405_p2, RrC3916_p3,
RrC2765_p2, RrC3072_p3, RrC10165_p2, RrC14020_p1, RrC23438_p1, RrC7531_p2, RrC12249_p1, RrC5981_p2, RrC3228_p1, RrC1234_p3, RrC8919_p1, RrC19508_p2, RrC27321_p2, RrC1880_p1, RrC2999_p1, RrC1068_p3, RrC2891_p1, RrC5739_p1, RrC264_p4, RrC1811_p3, RrC1788_p3, RrC1551_p4, RrC1528_p3, RrC1457_p3, RrC2028_p2,
RrC17293_p1, RrC2996_p2, RrC2896_p2, RrC4272_p1, RrC43352_p1, RrC1890_p2, RrC37234_p1, RrC14964_p1, RrC13457_p1, RrC3176_p2, RrC32_p17, RrC1708_p2, RrC8893_p1, RrC288_p7, RrC304_p3, RrC14273_p2, RrC10810_p1, RrC343_p7, RrC5606_p1, RrC13310_p3, RrC25300_p1, RrC1492_p3, RrC309_p9, RrC14167_p2, RrC43820_p1,
RrC26914_p1, RrC1541_p2, RrC28968_p1, RrC12_p6, RrC1798_p2, RrC45454_p1, RrC12540_p2, RrC11510_p2, RrC14666_p1, RrC1381_p2, RrC87_p12, RrC3351_p4, RrC9673_p2, RrC4647_p1, RrC995_p5, RrC14595_p2, RrC9421_p1, RrC2280_p3, RrC12430_p1, RrC928_p3, RrC1522_p4, RrC6076_p2, RrC40286_p1, RrC6520_p1, RrC5608_p1,
RrC199_p7, RrC14080_p2, RrC1174_p3, RrC33033_p1, RrC21342_p2, RrC907_p6, RrC3094_p3, RrC41_p6, RrC578_p2, RrC5288_p3, RrC4554_p3, RrC4642_p1, RrC346_p3, RrC17852_p1, RrC3242_p3, RrC776_p6, RrC10382_p2, RrC11996_p1, RrC1269_p1, RrC6429_p1, RrC958_p1, RrC5310_p3, RrC57_p1, RrC2459_p1, RrC10554_p1,
RrC8192_p1, RrC2277_p4, RrC21594_p2, RrC539_p3, RrC13281_p1, RrC8672_p1, RrC5416_p3, RrC393_p3, RrC1353_p3, RrC123_p12, RrC17697_p1, RrC8910_p2, RrC8966_p1, RrC55_p17, RrC12540_p1, RrC8824_p1, RrC937_p1, RrC12405_p1, RrC21842_p1, RrC632_p4, RrC2685_p2, RrC23555_p1, RrC2929_p6, RrC2943_p3, RrC2285_p4,
RrC3058_p6, RrC1324_p2, RrC2576_p3, RrC6768_p3, RrC541_p4, RrC12600_p2, RrC2745_p1, RrC3688_p1, RrC2755_p1, RrC1972_p3, RrC15434_p1, RrC1303_p7, RrC53_p7, RrC8433_p2, RrC13212_p2, RrC4470_p1, RrC10264_p1, RrC1123_p4, RrC11892_p2, RrC1424_p1, RrC4762_p1, RrC23994_p1, RrC3919_p2, RrC216_p6, RrC2092_p1,
RrC19630_p1, RrC15004_p1, RrC1194_p3, RrC11545_p1, RrC3095_p2, RrC3103_p3, RrC4617_p2, RrC312_p6, RrC572_p1, RrC965_p3, RrC651_p6, RrC5923_p3, RrC1283_p5, RrC87_p17, RrC18778_p1, RrC227_p8, RrC8229_p3, RrC31336_p1, RrC31242_p1, RrC4797_p1, RrC8231_p1, RrC21462_p1, RrC136_p6, RrC6097_p1, RrC2655_p1,
RrC3072_p1, RrC5539_p2, RrC4102_p3, RrC4634_p1, RrC1646_p1, RrC8189_p1, RrC365_p11, RrC469_p1, RrC4833_p4, RrC10885_p1, RrC17735_p1, RrC16735_p1, RrC156_p14, RrC272_p2, RrC1026_p2, RrC3479_p3, RrC845_p3, RrC512_p4, RrC17094_p1, RrC10803_p1, RrC1022_p2, RrC4351_p2, RrC308_p4, RrC2013_p2, RrC7023_p3,
RrC1359_p2, RrC15303_p1, RrC3395_p7, RrC6493_p1, RrC10929_p3, RrC257_p2, RrC3580_p1, RrC3395_p3, RrC1336_p6, RrC730_p1, RrC11137_p1, RrC4356_p5, RrC21345_p1, RrC16671_p1, RrC19515_p1, RrC4053_p2, RrC7034_p1, RrC7531_p3, RrC12003_p1, RrC4223_p2, RrC662_p2, RrC7123_p1, RrC9375_p1, RrC16115_p1, RrC13265_p1,
RrC3547_p1, RrC55_p12, RrC28968_p2, RrC71_p6, RrC2267_p2, RrC1116_p3, RrC7784_p2, RrC1034_p2, RrC45532_p1, RrC1141_p5, RrC3204_p3, RrC15669_p2, RrC3770_p3, RrC15237_p1, RrC941_p3, RrC22568_p1, RrC1433_p4, RrC4935_p1, RrC1191_p4, RrC4332_p1
